Phosphatidylethanolamine biosynthesis in Paecilomyces variotii No. 5

Class: Phospholipid metabolism. Proteins placed by automatic annotation (unreviewed entries).

Sub-pathway: phosphatidylethanolamine from CDP-diacylglycerol
Step 2 of 2: phosphatidylserine decarboxylase (EC 4.1.1.65). Genes: PSD2 (PVAR5_3252, V5FCE7), PSD1 (PVAR5_4380, V5FEB1)
  a 1,2-diacyl-sn-glycero-3-phospho-L-serine + H(+) = a 1,2-diacyl-sn-glycero-3-phosphoethanolamine + CO2 [RHEA:20828]

Not placed at a step:
Other members. Genes: PVAR5_2909 (V5HWS2), PVAR5_4108 (V5HZJ8)
